Others in Serratia rubidaea NCTC10848
Subsystem of AGORA2 Serratia rubidaea NCTC10848, a genome-scale metabolic model of Serratia rubidaea NCTC10848, version 2.01. It holds 4 reactions and 7 genes.

1. 2,3-dihydroxybenzoate adenylate synthase (DHBS), EC 2.7.7.58
   2,3-Dihydroxybenzoate + ATP + proton -> (2,3-Dihydroxybenzoyl)adenylate + Diphosphate  (cytosol)
   Genes: DQN11_RS06685

2. Malonate decarboxylase (MALDC), EC 4.1.1.89
   Malonate + proton -> Acetate + Carbon dioxide  (cytosol)
   Genes: DQN11_RS04035 and unknown gene and DQN11_RS04020 and unknown genes and DQN11_RS04040 and DQN11_RS04030

3. NADPH protein-disulfide oxidoreductase (PRODTHLOX)
   Nicotinamide adenine dinucleotide phosphate + Protein dithiol <-> proton + Nicotinamide adenine dinucleotide phosphate - reduced + Protein disulfide  (cytosol)
   Genes: DQN11_RS21695

4. Peptide-methionine thioredoxin-disulfide S-oxidoreductase (TRDOXOX)
   Water + Peptide-L-methionine + Oxidized thioredoxin <-> Peptide-L-methionine (R)-S-oxide + Reduced thioredoxin  (cytosol)
   Genes: DQN11_RS10590